A KEGG organism pathway
Organism: Mycobacterium paraterrae (Prokaryotes > Bacteria > Actinomycetota > Mycobacterium)
Projected from a reference pathway through KEGG orthologs, so not all of it need apply to this organism.

## Reaction sequence 1
(1) beta-D-Glucose 6-phosphate => D-Glucono-1,5-lactone 6-phosphate. beta-D-Glucose 6-phosphate + NADP+ <=> D-Glucono-1,5-lactone 6-phosphate + NADPH + H+ (R02736, EC 1.1.1.363, 1.1.1.49). Catalysed by glucose-6-phosphate 1-dehydrogenase: MKK62_05835, zwf (MKK62_13795), zwf (MKK62_13935). Alternatively: beta-D-Glucose 6-phosphate + NAD+ <=> D-Glucono-1,5-lactone 6-phosphate + NADH + H+ (R10907, EC 1.1.1.363). Catalysed by glucose-6-phosphate 1-dehydrogenase: MKK62_05835, zwf.
(2) D-Glucono-1,5-lactone 6-phosphate => 6-Phospho-D-gluconate. D-Glucono-1,5-lactone 6-phosphate + H2O <=> 6-Phospho-D-gluconate (R02035, EC 3.1.1.31). Catalysed by 6-phosphogluconolactonase: pgl (MKK62_13945).
(3) 6-Phospho-D-gluconate => D-Ribulose 5-phosphate. 6-Phospho-D-gluconate + NADP+ <=> D-Ribulose 5-phosphate + CO2 + NADPH + H+ (R01528, EC 1.1.1.44). Catalysed by 6-phosphogluconate dehydrogenase: gnd (MKK62_05840), gndA (MKK62_12285). Alternatively: 6-Phospho-D-gluconate + NAD+ <=> D-Ribulose 5-phosphate + CO2 + NADH + H+ (R10221, EC 1.1.1.343). Catalysed by 6-phosphogluconate dehydrogenase: gnd, gndA.
(4) D-Ribulose 5-phosphate <=> D-Xylulose 5-phosphate (R01529, EC 5.1.3.1). Catalysed by ribulose-phosphate 3-epimerase: rpe (MKK62_14110).
(5) From the product of step 3: D-Ribulose 5-phosphate <=> D-Ribose 5-phosphate. D-Ribose 5-phosphate <=> D-Ribulose 5-phosphate (R01056, EC 5.3.1.6). Catalysed by ribose 5-phosphate isomerase B: MKK62_08220.
(6) D-Ribose 5-phosphate + D-Xylulose 5-phosphate <=> Sedoheptulose 7-phosphate + D-Glyceraldehyde 3-phosphate. Sedoheptulose 7-phosphate + D-Glyceraldehyde 3-phosphate <=> D-Ribose 5-phosphate + D-Xylulose 5-phosphate (R01641, EC 2.2.1.1). Catalysed by transketolase: tkt (MKK62_13925).
(7) Sedoheptulose 7-phosphate + D-Glyceraldehyde 3-phosphate <=> D-Erythrose 4-phosphate + D-Fructose 6-phosphate (R08575, EC 2.2.1.2). Catalysed by transaldolase: tal (MKK62_13930).
(8) D-Erythrose 4-phosphate + D-Xylulose 5-phosphate <=> D-Fructose 6-phosphate + D-Glyceraldehyde 3-phosphate. D-Fructose 6-phosphate + D-Glyceraldehyde 3-phosphate <=> D-Erythrose 4-phosphate + D-Xylulose 5-phosphate (R01067, EC 2.2.1.1). Catalysed by transketolase: tkt.
(9) D-Fructose 6-phosphate <=> alpha-D-Glucose 6-phosphate. alpha-D-Glucose 6-phosphate <=> D-Fructose 6-phosphate (R13199, EC 5.3.1.9). Catalysed by glucose-6-phosphate isomerase: pgi (MKK62_04575).
(10) alpha-D-Glucose 6-phosphate <=> beta-D-Glucose 6-phosphate (R02739, EC 5.3.1.9). Catalysed by glucose-6-phosphate isomerase: pgi.

## Reaction sequence 2 (genes listed for only part of it)
(1) D-Ribulose 5-phosphate + Formaldehyde <=> D-arabino-Hex-3-ulose 6-phosphate. Reaction R05338. No gene is listed for this step.
(2) D-arabino-Hex-3-ulose 6-phosphate <=> D-Fructose 6-phosphate. Reaction R05339. No gene is listed for this step.
(3) D-Fructose 6-phosphate => D-Fructose 1,6-bisphosphate. ATP + D-Fructose 6-phosphate <=> ADP + D-Fructose 1,6-bisphosphate (R00756, EC 2.7.1.11). Catalysed by ATP-dependent phosphofructokinase / diphosphate-dependent phosphofructokinase: MKK62_16630.
(4) D-Fructose 1,6-bisphosphate <=> D-Glyceraldehyde 3-phosphate. D-Fructose 1,6-bisphosphate <=> Glycerone phosphate + D-Glyceraldehyde 3-phosphate (R01068, EC 4.1.2.13). Catalysed by fructose-bisphosphate aldolase, class I: MKK62_17245; fructose-bisphosphate aldolase, class II: fbaA (MKK62_22300).

## Further reactions
- D-Ribose 5-phosphate <=> 5-Phospho-alpha-D-ribose 1-diphosphate. ATP + D-Ribose 5-phosphate <=> AMP + 5-Phospho-alpha-D-ribose 1-diphosphate (R01049, EC 2.7.6.1). Catalysed by ribose-phosphate pyrophosphokinase: MKK62_05100, MKK62_18020.
- D-Xylulose 5-phosphate => D-Glyceraldehyde 3-phosphate. D-Xylulose 5-phosphate + Orthophosphate <=> Acetyl phosphate + D-Glyceraldehyde 3-phosphate + H2O (R01621, EC 4.1.2.9). Catalysed by xylulose-5-phosphate/fructose-6-phosphate phosphoketolase: MKK62_11850, MKK62_12355.
- D-Fructose 6-phosphate <=> D-Fructose 1,6-bisphosphate. Diphosphate + D-Fructose 6-phosphate <=> Orthophosphate + D-Fructose 1,6-bisphosphate (R00764, EC 2.7.1.90). Catalysed by ATP-dependent phosphofructokinase / diphosphate-dependent phosphofructokinase: MKK62_16630.
- D-Fructose 1,6-bisphosphate => D-Fructose 6-phosphate. D-Fructose 1,6-bisphosphate + H2O <=> D-Fructose 6-phosphate + Orthophosphate (R00762, EC 3.1.3.11). Catalysed by fructose-1,6-bisphosphatase II: glpX (MKK62_05705).
- alpha-D-Glucose 6-phosphate <=> beta-D-Fructose 6-phosphate (R02740, EC 5.3.1.9). Catalysed by glucose-6-phosphate isomerase: pgi.
- D-Gluconic acid => 6-Phospho-D-gluconate. ATP + D-Gluconic acid <=> ADP + 6-Phospho-D-gluconate (R01737, EC 2.7.1.12). Catalysed by gluconokinase: MKK62_13120.
- D-Glucono-1,5-lactone => D-Gluconic acid. D-Glucono-1,5-lactone + H2O <=> D-Gluconic acid (R01519, EC 3.1.1.17). Catalysed by gluconolactonase: MKK62_25755.
- D-Ribose <=> D-Ribose 5-phosphate. ATP + D-Ribose <=> ADP + D-Ribose 5-phosphate (R01051, EC 2.7.1.15). Catalysed by ribokinase: MKK62_17980.
- alpha-D-Ribose 1-phosphate <=> D-Ribose 5-phosphate (R01057, EC 5.4.2.2). Catalysed by phosphoglucomutase: pgm (MKK62_17170).
- 2-Deoxy-D-ribose 5-phosphate <=> D-Glyceraldehyde 3-phosphate. 2-Deoxy-D-ribose 5-phosphate <=> D-Glyceraldehyde 3-phosphate + Acetaldehyde (R01066, EC 4.1.2.4). Catalysed by deoxyribose-phosphate aldolase: deoC (MKK62_21385).
- Deoxyribose <=> 2-Deoxy-D-ribose 5-phosphate. 2-Deoxy-D-ribose 5-phosphate + ADP <=> Deoxyribose + ATP (R02750, EC 2.7.1.15). Catalysed by ribokinase: MKK62_17980.

The pathway described above: Pentose phosphate pathway - Mycobacterium paraterrae
KEGG pathway mpaa00030
Class: Metabolism > Carbohydrate metabolism

The pentose phosphate pathway is a process of glucose turnover that produces NADPH as reducing equivalents and pentoses as essential parts of nucleotides. There are two different phases in the pathway. One is irreversible oxidative phase in which glucose-6P is converted to ribulose-5P by oxidative decarboxylation, and NADPH is generated. The other is reversible non-oxidative phase in which phosphorylated sugars are interconverted to generate xylulose-5P, ribulose-5P, and ribose-5P. Phosphoribosyl pyrophosphate (PRPP) formed from ribose-5P is an activated compound used in the biosynthesis of histidine and purine/pyrimidine nucleotides. This pathway map also shows the Entner-Doudoroff pathway where 6-P-gluconate is dehydrated and then cleaved into pyruvate and glyceraldehyde-3P.

## Modules complete in this genome
- Pentose phosphate pathway (Pentose phosphate cycle) (M00004)
- PRPP biosynthesis, ribose-5P => PRPP (M00005)
- Pentose phosphate pathway, oxidative phase, glucose-6P => ribulose-5P (M00006)
- Pentose phosphate pathway, non-oxidative phase, fructose-6P => ribose-5P (M00007)
